Organism: Terrihabitans soli. Proteins placed by automatic annotation (unreviewed entries).

Other members. Genes: lspA (IZ6_23980, A0A6S6QK52)

Pathway: lipoprotein biosynthesis (signal peptide cleavage) (protein modification) in Terrihabitans soli.
